EMBL GEMs Cyclobacterium qasimii M12 11B: Glycine and Serine Metabolism
Organism: Cyclobacterium qasimii M12 11B
10 reactions and 12 genes.
The model file names no subsystems; reactions are grouped by the subsystem or pathway that their identifiers have in BiGG, VMH, KEGG or MetaCyc, so a group may be only a fragment of its pathway.

reaction | equation | compartment | EC | gene rule | PMID
AGTi: Alanine glyoxylate aminotransferase  irreversible | L-Alanine + Glyoxylate <-> Glycine + Pyruvate | cytosol | 2.6.1.44 | WP_020893559.1 | -
GHMT2r: Glycine hydroxymethyltransferase, reversible | L-Serine + 5,6,7,8-Tetrahydrofolate <-> Glycine + H2O + 5,10-Methylenetetrahydrofolate | cytosol | 2.1.2.1 | WP_040415290.1 | -
GLYAT: Glycine C-acetyltransferase | Acetyl-CoA + Glycine <-> L-2-Amino-3-oxobutanoate + Coenzyme A | cytosol | 2.3.1.37 | WP_020888730.1 or WP_020891950.1 or WP_020892131.1 | -
DSERDHr: D-serine dehydrogenase | Nicotinamide adenine dinucleotide phosphate + D-Serine <-> 2-Aminomalonate semialdehyde + H+ + Nicotinamide adenine dinucleotide phosphate - reduced | cytosol | - | WP_020889714.1 | -
LSERDHr: L-serine dehydrogenase | Nicotinamide adenine dinucleotide phosphate + L-Serine <-> 2-Aminomalonate semialdehyde + H+ + Nicotinamide adenine dinucleotide phosphate - reduced | cytosol | 1.1.1.276 | WP_020889714.1 | -
GLYCK2: Glycerate kinase | ATP + (R)-Glycerate -> D-Glycerate 2-phosphate + ADP + H+ | cytosol | 2.7.1.31 | WP_020892492.1 | -
PGCD: Phosphoglycerate dehydrogenase | 3-Phospho-D-glycerate + Nicotinamide adenine dinucleotide -> 3-Phosphohydroxypyruvate + H+ + Nicotinamide adenine dinucleotide - reduced | cytosol | 1.1.1.95 | WP_020889159.1 or WP_040413819.1 | -
PSERT: Phosphoserine transaminase | 3-Phosphohydroxypyruvate + L-Glutamate -> 2-Oxoglutarate + O-Phospho-L-serine | cytosol | 2.6.1.52 | WP_020889884.1 | -
SERD_L: L-serine deaminase | L-Serine -> Ammonium + Pyruvate | cytosol | 4.3.1.19 | WP_040417218.1 | -
THRD: L-threonine dehydrogenase | Nicotinamide adenine dinucleotide + L-Threonine -> L-2-Amino-3-oxobutanoate + H+ + Nicotinamide adenine dinucleotide - reduced | cytosol | 1.1.1.103 | WP_020893387.1 | -

Genes: WP_020893559.1, WP_020889714.1, WP_040415290.1, WP_020888730.1, WP_020891950.1, WP_020892131.1, WP_020892492.1, WP_020889159.1, WP_040413819.1, WP_020889884.1, WP_040417218.1, WP_020893387.1